Organism: Carica papaya
Source: MapMan bin assignment (PLAZA 5.0)

Polypeptide (16):
Cpa.g.c26396.1, Cpa.g.c34278, Cpa.g.sc111.59, Cpa.g.sc116.49, Cpa.g.sc132.46, Cpa.g.sc157.40, Cpa.g.sc157.45, Cpa.g.sc16.170, Cpa.g.sc17.11, Cpa.g.sc183.18, Cpa.g.sc48.92, Cpa.g.sc55.141, Cpa.g.sc8.111, Cpa.g.sc8.112, Cpa.g.sc8.114, Cpa.g.sc9.207

Receptor (9):
Cpa.g.c32448, Cpa.g.c36792, Cpa.g.sc1.349, Cpa.g.sc107.102, Cpa.g.sc13.298, Cpa.g.sc14.200, Cpa.g.sc617.4, Cpa.g.sc86.74, Cpa.g.sc9.58

Receptor CrRLK1L chaperone (2):
Cpa.g.sc12.73, Cpa.g.sc34.157

MapMan bin: Phytohormone action > signalling peptides > CRP (cysteine-rich-peptide) category > RALF/RALFL-peptide activity
Identifier: 11.10.2.4
Parent bin: Phytohormone action > signalling peptides > CRP (cysteine-rich-peptide) category
Child terms with annotated genes: Phytohormone action > signalling peptides > CRP (cysteine-rich-peptide) category > RALF/RALFL-peptide activity > RALF/RALFL-precursor polypeptide (16); Phytohormone action > signalling peptides > CRP (cysteine-rich-peptide) category > RALF/RALFL-peptide activity > RALF-peptide receptor (CrRLK1L) (9); Phytohormone action > signalling peptides > CRP (cysteine-rich-peptide) category > RALF/RALFL-peptide activity > receptor CrRLK1L chaperone (LLG) (2)
